Glycolysis in Bacillus pumilus SAFR-032

Class: Carbohydrate degradation. Proteins placed by automatic annotation (unreviewed entries).

Sub-pathway: pyruvate from D-glyceraldehyde 3-phosphate
Step 5 of 5: pyruvate kinase (EC 2.7.1.40). Genes: BPUM_2561 (A8FG54)
  pyruvate + ATP = phosphoenolpyruvate + ADP + H(+) [RHEA:18157]
